Organism: Actinocatenispora thailandica. Proteins placed by automatic annotation (unreviewed entries).

Sub-pathway: 4-amino-2-methyl-5-diphosphomethylpyrimidine from 5-amino-1-(5-phospho-D-ribosyl)imidazole
Step 2 of 3: hydroxymethylpyrimidine kinase (EC 2.7.1.49); phosphooxymethylpyrimidine kinase (EC 2.7.4.7). Genes: Athai_31750 (A0A7R7DQI0)
  4-amino-5-hydroxymethyl-2-methylpyrimidine + ATP = 4-amino-2-methyl-5-(phosphooxymethyl)pyrimidine + ADP + H(+) [RHEA:23096]
  4-amino-2-methyl-5-(phosphooxymethyl)pyrimidine + ATP = 4-amino-2-methyl-5-(diphosphooxymethyl)pyrimidine + ADP [RHEA:19893]

Sub-pathway: 4-methyl-5-(2-phosphoethyl)-thiazole from 5-(2-hydroxyethyl)-4-methylthiazole
Step 1 of 1: hydroxyethylthiazole kinase (EC 2.7.1.50). Genes: thiM (Athai_31730, A0A7R7DPU5)
  5-(2-hydroxyethyl)-4-methylthiazole + ATP = 4-methyl-5-(2-phosphooxyethyl)-thiazole + ADP + H(+) [RHEA:24212]

Sub-pathway: thiamine phosphate from 4-amino-2-methyl-5-diphosphomethylpyrimidine and 4-methyl-5-(2-phosphoethyl)-thiazole
Step 1 of 1: thiamine phosphate synthase (EC 2.5.1.3). Genes: thiE (Athai_31740, A0A7R7DQ79)
  2-[(2R,5Z)-2-carboxy-4-methylthiazol-5(2H)-ylidene]ethyl phosphate + 4-amino-2-methyl-5-(diphosphooxymethyl)pyrimidine + 2 H(+) = thiamine phosphate + CO2 + diphosphate [RHEA:47844]
  4-methyl-5-(2-phosphooxyethyl)-thiazole + 4-amino-2-methyl-5-(diphosphooxymethyl)pyrimidine + H(+) = thiamine phosphate + diphosphate [RHEA:22328]
  2-(2-carboxy-4-methylthiazol-5-yl)ethyl phosphate + 4-amino-2-methyl-5-(diphosphooxymethyl)pyrimidine + 2 H(+) = thiamine phosphate + CO2 + diphosphate [RHEA:47848]

Sub-pathway: thiamine diphosphate from thiamine phosphate
Step 1 of 1: thiamine-phosphate kinase (EC 2.7.4.16). Genes: thiL (Athai_22400, A0A7R7DNB3)
  thiamine phosphate + ATP = thiamine diphosphate + ADP [RHEA:15913]

Pathway: thiamine diphosphate biosynthesis (cofactor biosynthesis) in Actinocatenispora thailandica.
